Lipoprotein biosynthesis (signal peptide cleavage) in Lysobacter capsici AZ78

Class: Protein modification. Proteins placed by automatic annotation (unreviewed entries).

Other members. Genes: lspA (AZ78_1148, A0A108U6S6)
